Pathway: Other glycan degradation - Coprobacter secundus subsp. similis
KEGG pathway copr00511
Organism: Coprobacter secundus subsp. similis (Prokaryotes > Bacteria > Bacteroidota > Coprobacter)
Genes are placed on KEGG's reference pathway by orthology. The organism may not use every step.
Class: Metabolism > Glycan biosynthesis and metabolism

[Genes]
  Cop2CBH44_23460: hypothetical protein [K01186; EC 3.2.1.18]
  Cop2CBH44_24650: hypothetical protein [K01186; EC 3.2.1.18]
  Cop2CBH44_00350: beta-galactosidase [K01190; EC 3.2.1.23]
  Cop2CBH44_00360: beta-galactosidase [K01190; EC 3.2.1.23]
  Cop2CBH44_00470: beta-galactosidase [K01190; EC 3.2.1.23]
  Cop2CBH44_02930: beta-galactosidase [K01190; EC 3.2.1.23]
  Cop2CBH44_06520: hypothetical protein [K01190; EC 3.2.1.23]
  Cop2CBH44_13580: beta-galactosidase [K01190; EC 3.2.1.23]
  Cop2CBH44_21430: beta-galactosidase [K01190; EC 3.2.1.23]
  Cop2CBH44_22950: hypothetical protein [K01190; EC 3.2.1.23]
  Cop2CBH44_25650: beta-galactosidase [K01190; EC 3.2.1.23]
  Cop2CBH44_31030: beta-N-acetylhexosaminidase [K12373; EC 3.2.1.52]
  Cop2CBH44_31040: beta-N-acetylhexosaminidase [K12373; EC 3.2.1.52]
  Cop2CBH44_31600: beta-hexosaminidase [K12373; EC 3.2.1.52]
  Cop2CBH44_31640: hypothetical protein [K12373; EC 3.2.1.52]
  Cop2CBH44_00330: beta-hexosaminidase [K12373; EC 3.2.1.52]
  Cop2CBH44_00450: beta-hexosaminidase [K12373; EC 3.2.1.52]
  Cop2CBH44_02000: hypothetical protein [K12373; EC 3.2.1.52]
  Cop2CBH44_02910: beta-hexosaminidase [K12373; EC 3.2.1.52]
  Cop2CBH44_13380: beta-hexosaminidase [K12373; EC 3.2.1.52]
  Cop2CBH44_26860: beta-hexosaminidase [K12373; EC 3.2.1.52]
  Cop2CBH44_04240: beta-mannosidase [K01192; EC 3.2.1.25]
  Cop2CBH44_31300: alpha-L-fucosidase [K01206; EC 3.2.1.51]
  Cop2CBH44_00460: alpha-1,3/4-fucosidase [K01206; EC 3.2.1.51]
  Cop2CBH44_17100: alpha-L-fucosidase [K01206; EC 3.2.1.51]
  Cop2CBH44_25760: hypothetical protein [K01206; EC 3.2.1.51]
  Cop2CBH44_27310: hypothetical protein [K01206; EC 3.2.1.51]
  Cop2CBH44_02980: hypothetical protein [K15923; EC 3.2.1.51]
  Cop2CBH44_13440: hypothetical protein [K15923; EC 3.2.1.51]
  Cop2CBH44_13810: hypothetical protein [K15923; EC 3.2.1.51]
  Cop2CBH44_25780: hypothetical protein [K15923; EC 3.2.1.51]
  srfJ (Cop2CBH44_21530): glycosyl hydrolase [K01201; EC 3.2.1.45]
